DTTP biosynthesis in Cellulomonas cellasea

Class: Pyrimidine metabolism. Proteins placed by automatic annotation (unreviewed entries).

Member: thymidylate synthase (EC 2.1.1.45). Genes: thyA (CCE01nite_22700, A0A4Y3KV38)
  dUMP + (6R)-5,10-methylene-5,6,7,8-tetrahydrofolate = 7,8-dihydrofolate + dTMP [RHEA:12104]
